One subsystem of Path2Models BMID000000141291, a genome-scale metabolic model of Canis familiaris: 6 reactions and 5 genes.
The model assigns no subsystems; reactions are grouped by the KEGG pathway of their KEGG reaction, so a group may be only a fragment of its pathway. Arrows are two-way because the pipeline did not curate directions.

1. trans-3-Chloro-2-propene-1-ol:NAD+ oxidoreductase, EC 1.1.1.1
   H(+) + NADH(2-) + trans-3-Chloroallyl aldehyde ⇌ 3-chloroprop-2-en-1-ol + NAD(+)  (intracellular)
   Genes: ADH5

2. cis-3-chloro-2-propene-1-ol:NAD+ oxidoreductase, EC 1.1.1.1
   H(+) + NADH(2-) + cis-3-Chloroallyl aldehyde ⇌ cis-3-chloroprop-2-en-1-ol + NAD(+)  (intracellular)
   Genes: ADH5

3. Chloroacetaldehyde:NAD+ oxidoreductase, EC 1.2.1.-, 1.2.1.3
   2 H(+) + NADH(2-) + chloroacetate ⇌ chloroacetaldehyde + H2O + NAD(+)  (intracellular)
   Genes: ALDH3A2 or ALDH1B1 or ALDH2

4. R05237, EC 1.2.1.3
   H2O + trans-3-Chloroallyl aldehyde ⇌ 2 H(+) + 3-chloroacrylate  (intracellular)
   Genes: ALDH3A2 or ALDH1B1 or ALDH2

5. R05238, EC 1.2.1.3
   H2O + cis-3-Chloroallyl aldehyde ⇌ 2 H(+) + cis-3-Chloroacrylic acid  (intracellular)
   Genes: ALDH3A2 or ALDH1B1 or ALDH2

6. ethylene oxide hydrolase, EC 3.3.2.10
   H2O + oxirane ⇌ ethylene glycol  (intracellular)
   Genes: EPHX2

Subsystem: Chloroalkane and chloroalkene degradation